One subsystem of EMBL GEMs Neisseria gonorrhoeae FA 1090, a genome-scale metabolic model of Neisseria gonorrhoeae FA 1090: 17 reactions and 22 genes.
The model file names no subsystems; reactions are grouped by the subsystem or pathway that their identifiers have in BiGG, VMH, KEGG or MetaCyc, so a group may be only a fragment of its pathway.

- Ethanol + NADP+ <=> Acetaldehyde + H+ + NADPH in the cytosol. Alcohol dehydrogenase (ethanol, NADP) (EC 1.1.1.1, 1.1.1.184, 1.1.1.2), encoded by YP_207843.1.
- D-Glycerate 2-phosphate <=> H2O + Phosphoenolpyruvate in the cytosol. Enolase (EC 4.2.1.11), encoded by YP_207757.1.
- ADP + H+ + Phosphoenolpyruvate => ATP + Pyruvate in the cytosol. Pyruvate kinase (EC 2.7.1.40), encoded by YP_208796.1 or YP_208914.1.
- CoA + NAD+ + Pyruvate => Acetyl-CoA + CO2 + NADH in the cytosol. Pyruvate dehydrogenase (EC 2.3.1.12), encoded by (YP_207707.1 and YP_207709.1 and YP_207710.1) or (YP_207709.1 and YP_207710.1 and YP_208023.1).
- ATP + H2O + Pyruvate => AMP + 2 H+ + Phosphoenolpyruvate + Phosphate in the cytosol. Phosphoenolpyruvate synthase (EC 2.7.9.2), encoded by YP_207365.1.
- D-Fructose 1,6-bisphosphate <=> Dihydroxyacetone phosphate + Glyceraldehyde 3-phosphate in the cytosol. Fructose-bisphosphate aldolase (EC 4.1.2.13), encoded by YP_207215.1.
- Dihydroxyacetone phosphate <=> Glyceraldehyde 3-phosphate in the cytosol. Triose-phosphate isomerase (EC 5.3.1.1), encoded by YP_207198.1.
- Glyceraldehyde 3-phosphate + NAD+ + Phosphate <=> 3-Phospho-D-glyceroyl phosphate + H+ + NADH in the cytosol. Glyceraldehyde-3-phosphate dehydrogenase (EC 1.2.1.59), encoded by YP_208807.1 or YP_208956.1.
- 3-Phospho-D-glyceroyl phosphate + H+ + NADPH => Glyceraldehyde 3-phosphate + NADP+ + Phosphate in the cytosol. Glyceraldehyde-3-phosphate dehydrogenase (NAD(P)+) (phosphorylating) (EC 1.2.1.59), encoded by YP_208807.1.
- 3-Phospho-D-glycerate + ATP <=> 3-Phospho-D-glyceroyl phosphate + ADP in the cytosol. Phosphoglycerate kinase (EC 2.7.2.3), encoded by YP_208944.1.
- D-Fructose 1,6-bisphosphate + H2O => D-Fructose 6-phosphate + Phosphate in the cytosol. Fructose-bisphosphatase (EC 3.1.3.11), encoded by YP_207976.1 or YP_209167.1.
- D-Glucose 6-phosphate <=> D-Fructose 6-phosphate in the cytosol. Glucose-6-phosphate isomerase (EC 5.3.1.9), encoded by YP_207851.1 or YP_208705.1.
- ATP + D-Glucose => ADP + D-Glucose 6-phosphate + H+ in the cytosol. Hexokinase (D-glucose:ATP) (EC 2.7.1.2), encoded by YP_207849.1.
- D-Glycerate 2-phosphate <=> 3-Phospho-D-glycerate in the cytosol. Phosphoglycerate mutase (EC 5.4.2.12), encoded by YP_208329.1 or YP_209047.1.
- Glycogen + Phosphate => D-Glucose 1-phosphate in the cytosol. Glycogen phosphorylase, no gene assigned.
- ATP + D-Glucose 1-phosphate + H+ => ADPglucose + Diphosphate in the cytosol. Glucose-1-phosphate adenylyltransferase (EC 2.7.7.27), encoded by YP_207385.1.
- ADPglucose => ADP + Glycogen + H+ in the cytosol. Glycogen synthase (ADPGlc) (EC 2.4.1.21), no gene assigned.

Genes: YP_207843.1, YP_207757.1, YP_207215.1, YP_207976.1, YP_209167.1, YP_208807.1, YP_208956.1, YP_207385.1, YP_207849.1, YP_207707.1, YP_207709.1, YP_207710.1, YP_208023.1, YP_207851.1, YP_208705.1, YP_208944.1, YP_208329.1, YP_209047.1, YP_207365.1, YP_208796.1, YP_208914.1, YP_207198.1

Subsystem: Glycolysis / Gluconeogenesis